L-serine biosynthesis in Dissostichus mawsoni

Class: Amino-acid biosynthesis. Proteins placed by automatic annotation (unreviewed entries).

Sub-pathway: L-serine from 3-phospho-D-glycerate
Step 1 of 3: phosphoglycerate dehydrogenase (EC 1.1.1.95). Genes: F7725_002124 (A0A7J5Y1J1)
  (2R)-3-phosphoglycerate + NAD(+) = 3-phosphooxypyruvate + NADH + H(+) [RHEA:12641]
Step 2 of 3: phosphoserine transaminase (EC 2.6.1.52). Genes: F7725_019167 (A0A7J5YMB0)
  O-phospho-L-serine + 2-oxoglutarate = 3-phosphooxypyruvate + L-glutamate [RHEA:14329]
  4-(phosphooxy)-L-threonine + 2-oxoglutarate = (R)-3-hydroxy-2-oxo-4-phosphooxybutanoate + L-glutamate [RHEA:16573]
Step 3 of 3: phosphoserine phosphatase (EC 3.1.3.3). Genes: F7725_020793 (A0A7J5YE97)
  O-phospho-L-serine + H2O = L-serine + phosphate [RHEA:21208]
  O-phospho-D-serine + H2O = D-serine + phosphate [RHEA:24873]
